Alanine and Aspartate Metabolism in Cytophaga hutchinsonii ATCC 33406
Subsystem of EMBL GEMs Cytophaga hutchinsonii ATCC 33406, a genome-scale metabolic model of Cytophaga hutchinsonii ATCC 33406. It holds 4 reactions and 9 genes.
The model file names no subsystems; reactions are grouped by the subsystem or pathway that their identifiers have in BiGG, VMH, KEGG or MetaCyc, so a group may be only a fragment of its pathway.

- L-Alanine <-> D-Alanine in the cytosol. Alanine racemase (EC 5.1.1.1), encoded by WP_011587062.1.
- 2-Oxoglutarate + L-Alanine <-> L-Glutamate + Pyruvate in the cytosol. L-alanine transaminase (EC 2.6.1.2), encoded by WP_011584168.1 or WP_011584387.1.
- 2-Oxoglutarate + L-Aspartate <-> L-Glutamate + Oxaloacetate in the cytosol. Aspartate transaminase (EC 2.6.1.1), encoded by WP_011584111.1 or WP_011584168.1 or WP_011584187.1 or WP_011584383.1 or WP_011584387.1 or WP_041932164.1.
- L-Aspartate + ATP + L-Glutamine + H2O -> AMP + L-Asparagine + L-Glutamate + H+ + Diphosphate in the cytosol. Asparagine synthase (glutamine-hydrolysing) (EC 6.3.5.4), encoded by WP_011583468.1 or WP_011586947.1.